A KEGG organism pathway
Organism: Pseudomonas lundensis (Prokaryotes > Bacteria > other Gammaproteobacteria > Pseudomonas)
Projected from a reference pathway through KEGG orthologs, so not all of it need apply to this organism.

[Reaction sequence 1]
1. D-Glyceraldehyde 3-phosphate + Pyruvate <=> 1-Deoxy-D-xylulose 5-phosphate. Pyruvate + D-Glyceraldehyde 3-phosphate <=> 1-Deoxy-D-xylulose 5-phosphate + CO2 (R05636, EC 2.2.1.7). Catalysed by 1-deoxy-D-xylulose-5-phosphate synthase: AA042_07150.
2. 1-Deoxy-D-xylulose 5-phosphate => 2-C-Methyl-D-erythritol 4-phosphate. 2-C-Methyl-D-erythritol 4-phosphate + NADP+ <=> 1-Deoxy-D-xylulose 5-phosphate + NADPH + H+ (R05688, EC 1.1.1.267). Catalysed by 1-deoxy-D-xylulose-5-phosphate reductoisomerase: AA042_15820.
3. 2-C-Methyl-D-erythritol 4-phosphate => 4-(Cytidine 5'-diphospho)-2-C-methyl-D-erythritol. 2-C-Methyl-D-erythritol 4-phosphate + CTP <=> 4-(Cytidine 5'-diphospho)-2-C-methyl-D-erythritol + Diphosphate (R05633, EC 2.7.7.60). Catalysed by 2-C-methyl-D-erythritol 4-phosphate cytidylyltransferase: AA042_15900.
4. 4-(Cytidine 5'-diphospho)-2-C-methyl-D-erythritol => 2-Phospho-4-(cytidine 5'-diphospho)-2-C-methyl-D-erythritol. 4-(Cytidine 5'-diphospho)-2-C-methyl-D-erythritol + ATP <=> 2-Phospho-4-(cytidine 5'-diphospho)-2-C-methyl-D-erythritol + ADP (R05634, EC 2.7.1.148). Catalysed by 4-diphosphocytidyl-2-C-methyl-D-erythritol kinase: AA042_14465.
5. 2-Phospho-4-(cytidine 5'-diphospho)-2-C-methyl-D-erythritol => 2-C-Methyl-D-erythritol 2,4-cyclodiphosphate. 2-Phospho-4-(cytidine 5'-diphospho)-2-C-methyl-D-erythritol <=> 2-C-Methyl-D-erythritol 2,4-cyclodiphosphate + CMP (R05637, EC 4.6.1.12). Catalysed by 2-C-methyl-D-erythritol 2,4-cyclodiphosphate synthase: AA042_15920.
6. 2-C-Methyl-D-erythritol 2,4-cyclodiphosphate => 1-Hydroxy-2-methyl-2-butenyl 4-diphosphate. 2-C-Methyl-D-erythritol 2,4-cyclodiphosphate + 2 Reduced ferredoxin <=> 1-Hydroxy-2-methyl-2-butenyl 4-diphosphate + H2O + 2 Oxidized ferredoxin (R08689, EC 1.17.7.1). Catalysed by (E)-4-hydroxy-3-methylbut-2-enyl-diphosphate synthase: AA042_05295. Alternatively: 1-Hydroxy-2-methyl-2-butenyl 4-diphosphate + H2O + Oxidized flavodoxin <=> 2-C-Methyl-D-erythritol 2,4-cyclodiphosphate + Reduced flavodoxin (R10859, EC 1.17.7.3). Catalysed by (E)-4-hydroxy-3-methylbut-2-enyl-diphosphate synthase: AA042_05295.
7. 1-Hydroxy-2-methyl-2-butenyl 4-diphosphate => Isopentenyl diphosphate. 1-Hydroxy-2-methyl-2-butenyl 4-diphosphate + 2 Reduced ferredoxin + 2 H+ <=> Isopentenyl diphosphate + 2 Oxidized ferredoxin + H2O (R05884, EC 1.17.7.4). Catalysed by 4-hydroxy-3-methylbut-2-en-1-yl diphosphate reductase: AA042_06285.
8. Isopentenyl diphosphate <=> Dimethylallyl diphosphate (R01123, EC 5.3.3.2). Catalysed by isopentenyl-diphosphate Delta-isomerase: AA042_18355.

[Reaction sequence 2]
1. Dimethylallyl diphosphate + Isopentenyl diphosphate => Geranyl diphosphate. Dimethylallyl diphosphate + Isopentenyl diphosphate <=> Diphosphate + Geranyl diphosphate (R01658, EC 2.5.1.1). Catalysed by geranylgeranyl diphosphate synthase, type II: AA042_07145.
2. Geranyl diphosphate + Isopentenyl diphosphate => trans,trans-Farnesyl diphosphate. Geranyl diphosphate + Isopentenyl diphosphate <=> Diphosphate + trans,trans-Farnesyl diphosphate (R02003, EC 2.5.1.10). Catalysed by geranylgeranyl diphosphate synthase, type II: AA042_07145.
3. trans,trans-Farnesyl diphosphate + Isopentenyl diphosphate => Geranylgeranyl diphosphate. trans,trans-Farnesyl diphosphate + Isopentenyl diphosphate <=> Diphosphate + Geranylgeranyl diphosphate (R02061, EC 2.5.1.29). Catalysed by geranylgeranyl diphosphate synthase, type II: AA042_07145.

[Further reactions]
Acetyl-CoA <=> Acetoacetyl-CoA. 2 Acetyl-CoA <=> CoA + Acetoacetyl-CoA (R00238, EC 2.3.1.9). Catalysed by acetyl-CoA C-acetyltransferase: AA042_00475, AA042_00455, AA042_00280, AA042_19370, AA042_13365, AA042_14065.
trans-Anhydromevalonate 5-phosphate => Isopentenyl phosphate. trans-Anhydromevalonate 5-phosphate <=> Isopentenyl phosphate + CO2 (R12895, EC 4.1.1.126). Catalysed by flavin prenyltransferase: AA042_06875.
1-Hydroxy-2-methyl-2-butenyl 4-diphosphate => Dimethylallyl diphosphate. Dimethylallyl diphosphate + 2 Oxidized ferredoxin + H2O <=> 1-Hydroxy-2-methyl-2-butenyl 4-diphosphate + 2 Reduced ferredoxin + 2 H+ (R08210, EC 1.17.7.4). Catalysed by 4-hydroxy-3-methylbut-2-en-1-yl diphosphate reductase: AA042_06285.
trans,trans-Farnesyl diphosphate => di-trans,poly-cis-Undecaprenyl diphosphate. trans,trans-Farnesyl diphosphate + 8 Isopentenyl diphosphate <=> di-trans,poly-cis-Undecaprenyl diphosphate + 8 Diphosphate (R06447, EC 2.5.1.31). Catalysed by undecaprenyl diphosphate synthase: AA042_15810.
trans,trans-Farnesyl diphosphate => all-trans-Octaprenyl diphosphate. trans,trans-Farnesyl diphosphate + 5 Isopentenyl diphosphate <=> all-trans-Octaprenyl diphosphate + 5 Diphosphate (R09248, EC 2.5.1.90). Catalysed by octaprenyl-diphosphate synthase: AA042_06345.

The pathway described above: Terpenoid backbone biosynthesis - Pseudomonas lundensis
KEGG pathway plq00900
Class: Metabolism > Metabolism of terpenoids and polyketides

[Modules complete in this genome]
C10-C20 isoprenoid biosynthesis, bacteria (M00364)
C5 isoprenoid biosynthesis, non-mevalonate pathway (M00096)
